Momilactone biosynthesis

Organism: Sesamum indicum
Source: Plant Reactome R-SIN-1119308; GO: diterpene phytoalexin biosynthetic process (GO:0051502)

Inferred computationally, by protein orthology, from the curated rice pathway; names of forms and residue numbers follow that pathway's proteins.

Parent pathway: Secondary metabolism

Steps, following the curated links (steps without a link are placed after those that make their inputs):

1. geranylgeranyl diphosphate->syn-copalyl diphosphate
Reaction: geranylgeranyl diphosphate -> syn-copalyl diphosphate
Compartment: plastid stroma
Catalysed by: Homologues of ent-kaurene synthase (LOC_OS04G09900.1)
Where:
  geranylgeranyl diphosphate = 2-trans,6-trans,10-trans-geranylgeranyl diphosphate
  syn-copalyl diphosphate = 5alpha,9beta,10alpha-labda-8(20),13-dien-15-yl diphosphate
  Homologues of ent-kaurene synthase (LOC_OS04G09900.1) = any of SIN_1012414, LOC105165082, SIN_1016742, LOC105164878, SIN_1012843
Next: step 2

2. syn-copalyl diphosphate->9beta-pimara-7,15-diene
Reaction: syn-copalyl diphosphate -> 9beta-pimara-7,15-diene
Compartment: plastid stroma
Catalysed by: SIN_1014202

3. 3beta-Hydroxy-9beta-pimara-7,15-diene-19,6beta-olide->momilactone A
Reaction: 3beta-Hydroxy-9beta-pimara-7,15-diene-19,6beta-olide -> momilactone A
Compartment: plastid stroma
Catalysed by: SIN_1010592

Members (7): LOC105164878, LOC105165082, SIN_1010592, SIN_1012414, SIN_1012843, SIN_1014202, SIN_1016742